MapMan bin: Solute transport > channels > CorA family > metal cation transporter (CorA)
Species: Chenopodium quinoa
Database: MapMan bin assignment (PLAZA 5.0)
Identifier: 24.3.3.2
Parent bin: Solute transport > channels > CorA family

Genes assigned to this bin (4):
LOC110728797, AUR62030922, LOC110690207, LOC110740049
